# Fructose and mannose metabolism - Exaiptasia diaphana (Aiptasia)
KEGG pathway epa00051
Organism: Exaiptasia diaphana (Aiptasia) (Eukaryotes > Animals > other Eumetazoa > Cnidarians)
Derived from the reference map by orthology, which does not show that the pathway is active here.
Only part of this genome's gene assignments is listed here.
Class: Metabolism > Carbohydrate metabolism

## GDP-Man biosynthesis, Man => GDP-Man (module M01015, complete in this genome)
1. D-Mannose => D-Mannose 6-phosphate. ATP + D-Mannose <=> ADP + D-Mannose 6-phosphate (R01326, EC 2.7.1.1). Catalysed by hexokinase: 110238574.
2. D-Mannose 6-phosphate <=> D-Mannose 1-phosphate (R01818, EC 5.4.2.8). Catalysed by phosphomannomutase: 110239722.
3. D-Mannose 1-phosphate => GDP-mannose. GTP + D-Mannose 1-phosphate <=> Diphosphate + GDP-mannose (R00885, EC 2.7.7.13). Catalysed by mannose-1-phosphate guanylyltransferase: 110234068, 110237450.

## GDP-L-Fuc biosynthesis, GDP-Man => GDP-L-Fuc (module M01016, complete in this genome)
1. GDP-mannose => GDP-4-dehydro-6-deoxy-D-mannose. GDP-mannose <=> GDP-4-dehydro-6-deoxy-D-mannose + H2O (R00888, EC 4.2.1.47). Catalysed by GDPmannose 4,6-dehydratase: 110240943.
2. GDP-4-dehydro-6-deoxy-D-mannose => GDP-L-fucose. GDP-L-fucose + NADP+ <=> GDP-4-dehydro-6-deoxy-D-mannose + NADPH + H+ (R05692, EC 1.1.1.271). Catalysed by GDP-L-fucose synthase: 110233059.

## Further reactions
* D-Fructose 6-phosphate <=> D-Mannose 6-phosphate. D-Mannose 6-phosphate <=> D-Fructose 6-phosphate (R00772, EC 5.3.1.8). Catalysed by mannose-6-phosphate isomerase: 110244224.
* D-Fructose => D-Fructose 6-phosphate. ATP + D-Fructose <=> ADP + D-Fructose 6-phosphate (R00760, EC 2.7.1.1, 2.7.1.4). Catalysed by hexokinase: 110238574; fructokinase: 110247271.
* D-Fructose 6-phosphate => D-Fructose 1,6-bisphosphate. ATP + D-Fructose 6-phosphate <=> ADP + D-Fructose 1,6-bisphosphate (R00756, EC 2.7.1.11). Catalysed by 6-phosphofructokinase 1: 110234339.
* D-Fructose 1,6-bisphosphate => D-Fructose 6-phosphate. D-Fructose 1,6-bisphosphate + H2O <=> D-Fructose 6-phosphate + Orthophosphate (R00762, EC 3.1.3.11). Catalysed by fructose-1,6-bisphosphatase I: 110236265.
* D-Fructose 1,6-bisphosphate <=> D-Glyceraldehyde 3-phosphate. D-Fructose 1,6-bisphosphate <=> Glycerone phosphate + D-Glyceraldehyde 3-phosphate (R01068, EC 4.1.2.13). Catalysed by fructose-bisphosphate aldolase, class I: 110232889, 110233568, 110234907.
* D-Glyceraldehyde 3-phosphate <=> Glycerone phosphate (R01015, EC 5.3.1.1). Catalysed by triosephosphate isomerase (TIM): 110252948.
* beta-D-Fructose 2,6-bisphosphate => D-Fructose 6-phosphate. beta-D-Fructose 2,6-bisphosphate + H2O <=> D-Fructose 6-phosphate + Orthophosphate (R00763, EC 3.1.3.46). Catalysed by 6-phosphofructo-2-kinase / fructose-2,6-biphosphatase 3: 110242576; fructose-2,6-bisphosphatase: 110245551; 6-phosphofructo-2-kinase / fructose-2,6-biphosphatase 1: 110244567.
* D-Fructose => D-Fructose 1-phosphate. ATP + D-Fructose <=> ADP + D-Fructose 1-phosphate (R00866, EC 2.7.1.3). Catalysed by ketohexokinase: 110254087.
* D-Fructose 1-phosphate <=> Glycerone phosphate + D-Glyceraldehyde (R02568, EC 4.1.2.13). Catalysed by fructose-bisphosphate aldolase, class I: 110232889, 110233568, 110234907.
* D-Glyceraldehyde => D-Glyceraldehyde 3-phosphate. ATP + D-Glyceraldehyde <=> ADP + D-Glyceraldehyde 3-phosphate (R01059, EC 2.7.1.28). Catalysed by triose/dihydroxyacetone kinase / FAD-AMP lyase (cyclizing): 110235611.
* beta-D-Fructose 2,6-bisphosphate => beta-D-Fructose 6-phosphate. beta-D-Fructose 2,6-bisphosphate + H2O <=> beta-D-Fructose 6-phosphate + Orthophosphate (R02731, EC 3.1.3.46). Catalysed by 6-phosphofructo-2-kinase / fructose-2,6-biphosphatase 3: 110242576; fructose-2,6-bisphosphatase: 110245551.
* D-Sorbitol <=> D-Fructose. D-Sorbitol + NAD+ <=> D-Fructose + NADH + H+ (R00875, EC 1.1.1.14). Catalysed by L-iditol 2-dehydrogenase: 110233707, 110234572, 110234608.
* alpha-D-Glucose <=> D-Fructose (R00878, EC 5.3.1.5). Catalysed by xylose isomerase: 110253310.
* L-Fucose => L-Fucose 1-phosphate. ATP + L-Fucose <=> ADP + L-Fucose 1-phosphate (R03161, EC 2.7.1.52). Catalysed by fucokinase: 110233424.
* L-Fucose 1-phosphate <=> GDP-L-fucose. GTP + L-Fucose 1-phosphate <=> Diphosphate + GDP-L-fucose (R01951, EC 2.7.7.30). Catalysed by fucose-1-phosphate guanylyltransferase: 110243821.
* L-Fucose => L-Fucono-1,5-lactone. L-Fucose + NAD+ <=> L-Fucono-1,5-lactone + NADH + H+ (R08926, EC 1.1.1.122). Catalysed by D-threo-aldose 1-dehydrogenase: 110233138.
* L-Fuconate => 2-Dehydro-3-deoxy-L-fuconate. L-Fuconate <=> 2-Dehydro-3-deoxy-L-fuconate + H2O (R03688, EC 4.2.1.68). Catalysed by L-fuconate dehydratase: 110241381.

## Modules complete in this genome
* GDP-L-Fuc biosynthesis, GDP-Man => GDP-L-Fuc (M01016)
* GDP-Man biosynthesis, Man => GDP-Man (M01015)
* GDP-Man biosynthesis, Fru-6P => GDP-Man (M01000)
